Adenosylcobalamin biosynthesis in Zoogloea ramigera

Class: Cofactor biosynthesis. Proteins placed by automatic annotation (unreviewed entries).

Sub-pathway: cob(II)yrinate a,c-diamide from precorrin-2 (aerobic route)
Step 1 of 10: precorrin-2 C(20)-methyltransferase (EC 2.1.1.130). Genes: cbiL (ZRA01_29950, A0A4Y4CXT1)
  precorrin-2 + S-adenosyl-L-methionine = precorrin-3A + S-adenosyl-L-homocysteine + H(+) [RHEA:16841]

Sub-pathway: cob(II)yrinate a,c-diamide from sirohydrochlorin (anaerobic route)
Step 6 of 10: cobalt-precorrin-5B (C(1))-methyltransferase (EC 2.1.1.195). Genes: cbiD (ZRA01_29930, A0A4Y4D2D5)
  Co-precorrin-5B + S-adenosyl-L-methionine = Co-precorrin-6A + S-adenosyl-L-homocysteine [RHEA:26285]
Step 10 of 10: cobyrinate a,c-diamide synthase (glutamine-hydrolyzing) (EC 6.3.5.11). Genes: cobB (ZRA01_13580, A0A4Y4CQN7)
  cob(II)yrinate + 2 L-glutamine + 2 ATP + 2 H2O = cob(II)yrinate a,c diamide + 2 L-glutamate + 2 ADP + 2 phosphate + 2 H(+) [RHEA:26289]

Sub-pathway: adenosylcobalamin from cob(II)yrinate a,c-diamide
Step 2 of 7: corrinoid adenosyltransferase (EC 2.5.1.17). Genes: cobO (ZRA01_27890, A0A4Y4CWK9)
  2 cob(II)yrinate a,c diamide + reduced [electron-transfer flavoprotein] + 2 ATP = 2 adenosylcob(III)yrinate a,c-diamide + 2 triphosphate + oxidized [electron-transfer flavoprotein] + 3 H(+) [RHEA:11528]
  2 cob(II)alamin + reduced [electron-transfer flavoprotein] + 2 ATP = 2 adenosylcob(III)alamin + 2 triphosphate + oxidized [electron-transfer flavoprotein] + 3 H(+) [RHEA:28671]
Step 5 of 7: adenosylcobinamide-phosphate guanylyltransferase (EC 2.7.7.62); adenosylcobinamide kinase (EC 2.7.1.156). Genes: cobU (ZRA01_27930, A0A4Y4D1Q9)
  adenosylcob(III)inamide phosphate + GTP + H(+) = adenosylcob(III)inamide-GDP + diphosphate [RHEA:22712]
  adenosylcob(III)inamide + ATP = adenosylcob(III)inamide phosphate + ADP + H(+) [RHEA:15769]
  adenosylcob(III)inamide + GTP = adenosylcob(III)inamide phosphate + GDP + H(+) [RHEA:15765]
Step 7 of 7: adenosylcobinamide-GDP ribazoletransferase (EC 2.7.8.26). Genes: cobS (ZRA01_27960, A0A4Y4CZI7)
  alpha-ribazole + adenosylcob(III)inamide-GDP = adenosylcob(III)alamin + GMP + H(+) [RHEA:16049]
  alpha-ribazole 5'-phosphate + adenosylcob(III)inamide-GDP = adenosylcob(III)alamin 5'-phosphate + GMP + H(+) [RHEA:23560]

Not placed at a step:
Member: threonine-phosphate decarboxylase (EC 4.1.1.81). Genes: cobC (ZRA01_37600, A0A4Y4D339)
  O-phospho-L-threonine + H(+) = (R)-1-aminopropan-2-yl phosphate + CO2 [RHEA:11492]
Other members. Genes: ZRA01_29980 (A0A4Y4CVG1), ZRA01_29940 (A0A4Y4CVJ5), cobQ (ZRA01_37580, A0A4Y4CXL1), cobD_1 (ZRA01_25470, A0A4Y4CYA5), cbiC (ZRA01_29920, A0A4Y4CYZ2), cobD_2 (ZRA01_37590, A0A4Y4CZD7), ZRA01_29900 (A0A4Y4D0W2)
